Organism: Coccomyxa subellipsoidea C-169
Source: CsubellipsoideaCyc 1.0 (computationally predicted pathway/genome database)

Reactions in order:
1. L-glutamate + oxaloacetate <=> L-aspartate + 2-oxoglutarate (EC 2.6.1.1)
   enzyme: aspartate transaminase, encoded by 18195, 66020, 26357, 54664; evidence: computational
2. L-aspartate + ATP => L-aspartyl-4-phosphate + ADP (EC 2.7.2.4)
   enzyme: aspartate kinase, encoded by 61091, 44479, 25707; evidence: computational
3. L-aspartyl-4-phosphate + NADPH + H+ => L-aspartate-semialdehyde + phosphate + NADP+ (EC 1.2.1.11)
   enzyme: aspartate semialdehyde dehydrogenase, encoded by 29060; evidence: computational
4. L-aspartate-semialdehyde + NAD(P)H + H+ => L-homoserine + NAD(P)+ (EC 1.1.1.3)
   enzyme: homoserine dehydrogenase, encoded by 44479, 25707; evidence: computational
5. L-homoserine + ATP => H+ + O-phospho-L-homoserine + ADP (EC 2.7.1.39)
   enzyme: homoserine kinase, encoded by 11972; evidence: computational
6. O-phospho-L-homoserine + H2O => phosphate + L-threonine (EC 4.2.3.1)
   enzyme: threonine synthase, encoded by 67802; evidence: computational

Genes (10): 18195, 66020, 26357, 54664, 61091, 44479, 25707, 29060, 11972, 67802

This is the pathway superpathway of L-threonine biosynthesis

Identifier: THRESYN-PWY
Pathway class: L-threonine Biosynthesis
Sub-pathways: L-aspartate biosynthesis; L-threonine biosynthesis; L-homoserine biosynthesis
Evidence: computational

Summary:
Supporting evidence for this pathway in Coccomyxa subellipsoidea C-169: This pathway is on the list of Common Viridiplantae Pathways, which includes pathways that are thought to be present in all or most Viridiplantae species including algae. 

Summary from MetaCyc:

The overall superpathway of threonine biosynthesis as shown here covers the entire process of converting the central energy metabolism molecule oxaloacetate into threonine.

This pathway is regulated at multiple points by its end product, both via enzyme inhibition and attenuation. Attenuation in response to isoleucine and threonine represses the second, fourth, fifth, and sixth steps in this pathway. In addition, the enzymatic activity of ThrA is inhibited by threonine, regulating flux through the second and fourth steps in the pathway.

The presence of three enzymes carrying out the second step and two enzymes carrying out the fourth step in the threonine biosynthesis pathway reflects the many downstream products that depend on those reaction steps. Look at the superpathway of L-lysine, L-threonine and L-methionine biosynthesis I for a full explanation of the overarching regulatory relationships affecting these pathway steps.
